AGORA2 Roseburia faecis ERR2221408: Pyruvate metabolism
Organism: Roseburia faecis ERR2221408
16 reactions and 19 genes.

reaction | equation | compartment | EC | gene rule | PMID
AACGLYDH: aldehyde dehydrogenase (aminoacetaldehyde, nad[c]) | Aminoacetaldehyde + H2O + NAD+ <-> Glycine + 2 H+ + NADH | cytosol | 1.2.1.3 | ERR2221408.contigs.RAST.CDS.3665 | -
ALCD19: alcohol dehydrogenase (glycerol) | D-Glyceraldehyde + H+ + NADH <-> Glycerol + NAD+ | cytosol | 1.1.1.1 | ERR2221408.contigs.RAST.CDS.2790 or ERR2221408.contigs.RAST.CDS.2199 | -
ALCD4: alcohol dehydrogenase (butanol) | butanol + NAD+ <-> Butanal + H+ + NADH | cytosol | 1.1.1.- | unknown gene and ERR2221408.contigs.RAST.CDS.540 | -
GLYOX: Hydroxyacylglutathione Hydrolase | H2O + (R)-S-lactoylglutathionate(1-) -> Reduced glutathione + H+ + D-lactate | cytosol | 3.1.2.6 | ERR2221408.contigs.RAST.CDS.2337 | -
LDH_D: D-Lactate Dehydrogenase | D-lactate + NAD+ <-> H+ + NADH + Pyruvate | cytosol | 1.1.1.28 | - | -
PFL: pyruvate formate lyase | CoA + Pyruvate -> Acetyl-CoA + Formate | cytosol | 2.3.1.54 | (ERR2221408.contigs.RAST.CDS.2541 or ERR2221408.contigs.RAST.CDS.2719) or (ERR2221408.contigs.RAST.CDS.2720 or ERR2221408.contigs.RAST.CDS.2543) | -
ACCOACL: Acetyl-CoA:carbon-dioxide ligase (ADP-forming) | Acetyl-CoA + Carboxybiotin-carboxyl-carrier protein -> Holocarboxylase (biotin covalent bound to Lys residue of apoC) + Malonyl-CoA | cytosol | 6.4.1.2 | (ERR2221408.contigs.RAST.CDS.3504 or ERR2221408.contigs.RAST.CDS.2752) and ERR2221408.contigs.RAST.CDS.3504 | -
POR4: Pyruvate-flavodoxin oxidoreductase (EC 1.2.7.-) | Acetyl-CoA + CO2 + Reduced ferredoxin <-> CoA + Oxidized ferredoxin + H+ + Pyruvate | cytosol | 1.2.7.1 | ERR2221408.contigs.RAST.CDS.3294 | -
PTAr: phosphotransacetylase | Acetyl-CoA + phosphate <-> Acetyl phosphate + CoA | cytosol | 2.3.1.8 | ERR2221408.contigs.RAST.CDS.1504 | -
ACKr: acetate kinase | Acetate + ATP <-> Acetyl phosphate + ADP | cytosol | 2.7.2.1 | ERR2221408.contigs.RAST.CDS.1876 | -
ACYP_2: acylphosphatase (2) | Acetyl phosphate + H2O -> Acetate + H+ + phosphate | cytosol | 3.6.1.7 | ERR2221408.contigs.RAST.CDS.1653 | -
L_LACD: L-Lactate dehydrogenase, irreversible | 2 Ferricytochrome c + L-lactate -> 2 Ferrocytochrome C + 2 H+ + Pyruvate | cytosol | - | ERR2221408.contigs.RAST.CDS.3033 or ERR2221408.contigs.RAST.CDS.3315 | -
L_LACD2: L-Lactate dehydrogenase (ubiquinone) | L-lactate + Ubiquinone-8 -> Pyruvate + Ubiquinol-8 | cytosol | 1.1.2.3 | ERR2221408.contigs.RAST.CDS.3033 or ERR2221408.contigs.RAST.CDS.3315 | -
L_LACD3: L-Lactate dehydrogenase (menaquinone) | L-lactate + Menaquinone 8 -> Menaquinol 8 + Pyruvate | cytosol | 1.1.2.3 | ERR2221408.contigs.RAST.CDS.3315 or ERR2221408.contigs.RAST.CDS.3033 | -
ME2: Malic Enzyme (NADP) | L-malate + NADP+ -> CO2 + NADPH + Pyruvate | cytosol | 1.1.1.40 | ERR2221408.contigs.RAST.CDS.3284 | -
MGSA: Methylglyoxal Synthase | Dihydroxyacetone phosphate -> methylglyoxal + phosphate | cytosol | 4.2.3.3 | ERR2221408.contigs.RAST.CDS.2664 | -

Genes: ERR2221408.contigs.RAST.CDS.3665, ERR2221408.contigs.RAST.CDS.3504, ERR2221408.contigs.RAST.CDS.2752, ERR2221408.contigs.RAST.CDS.1876, ERR2221408.contigs.RAST.CDS.1653, ERR2221408.contigs.RAST.CDS.2790, ERR2221408.contigs.RAST.CDS.2199, ERR2221408.contigs.RAST.CDS.540, ERR2221408.contigs.RAST.CDS.2337, ERR2221408.contigs.RAST.CDS.3033, ERR2221408.contigs.RAST.CDS.3315, ERR2221408.contigs.RAST.CDS.3284, ERR2221408.contigs.RAST.CDS.2664, ERR2221408.contigs.RAST.CDS.2541, ERR2221408.contigs.RAST.CDS.2719, ERR2221408.contigs.RAST.CDS.2720, ERR2221408.contigs.RAST.CDS.2543, ERR2221408.contigs.RAST.CDS.3294, ERR2221408.contigs.RAST.CDS.1504